A KEGG organism pathway
Organism: Anaplasma marginale Florida (Prokaryotes > Bacteria > Alphaproteobacteria > Anaplasma)
The steps and any description are KEGG's general ones. This genome's genes are matched to them by orthology.

Reactions:
- Ammonia => L-Glutamine. ATP + L-Glutamate + Ammonia <=> ADP + Orthophosphate + L-Glutamine (R00253, EC 6.3.1.2). Catalysed by glutamine synthetase: glnA (AMF_162), glnA (AMF_907).
- L-Glutamate <=> Ammonia. L-Glutamate + NAD+ + H2O <=> 2-Oxoglutarate + Ammonia + NADH + H+ (R00243, EC 1.4.1.2). Catalysed by glutamate dehydrogenase: gdh (AMF_352).

Name of this pathway: Nitrogen metabolism - Anaplasma marginale Florida
KEGG pathway amf00910
Class: Metabolism > Energy metabolism

The biological process of the nitrogen cycle is a complex interplay among different microorganisms catalyzing different reactions, where nitrogen is found in various oxidation states ranging from +5 in nitrate to -3 in ammonia. The core nitrogen cycle involves four reduction pathways and two oxidation pathways. Nitrogen fixation is the process of reducing atmospheric molecular nitrogen to ammonia, a biologically useful reduced form incorporated into amino acids and other vital compounds. The ability of fixing atmospheric nitrogen by the nitrogenase enzyme complex is present in restricted prokaryotes (diazotrophs). The other reduction pathways are assimilatory nitrate reduction and dissimilatory nitrate reduction both for conversion to ammonia, and denitrification. Denitrification is a respiration in which nitrate or nitrite is reduced as a terminal electron acceptor under low oxygen or anoxic conditions, producing gaseous nitrogen compounds (N2, NO and N2O) to the atmosphere. The two oxidation pathways are nitrification and anaerobic ammonium oxidation (anammox). Nitrification is the oxidation of ammonia (NH3) with oxygen into nitrite followed by the oxidation of nitrite into nitrate. The first step is performed by ammonia-oxidizing microorganisms (e.g., Nitrosomonas and Nitrosococcus) and the second step by nitrite-oxidizing microorganisms (e.g., Nitrobacter). Anammox is a biochemical process of oxidizing ammonium (NH4+) into dinitrogen gas (N2) using nitrite as an electron acceptor. It occurs in the anammoxosome, a membrane bound compartment inside the cytoplasm, of anammox bacteria (e.g., Planctomycetes).
